S-adenosyl-L-methionine biosynthesis in Thalassococcus halodurans

Class: Amino-acid biosynthesis. Proteins placed by automatic annotation (unreviewed entries).

Sub-pathway: S-adenosyl-L-methionine from L-methionine
Step 1 of 1: methionine adenosyltransferase (EC 2.5.1.6). Genes: metK (SAMN04488045_0508, A0A1H5T6P3)
  L-methionine + ATP + H2O = S-adenosyl-L-methionine + phosphate + diphosphate [RHEA:21080]
